Protein homeostasis > ubiquitin-proteasome system > membrane-associated protein degradation > lipid droplet-associated protein degradation (LDAD) > substrate-to-CDC48 bridging factor (PUX10)
Oryza sativa Kitaake, MapMan bin assignment (PLAZA 5.0)

Identifier: 19.2.4.4.1
Parent bin: Protein homeostasis > ubiquitin-proteasome system > membrane-associated protein degradation > lipid droplet-associated protein degradation (LDAD)

Genes assigned to this bin (1):
- OsKitaake10g161600
